Nitrate reduction (denitrification) in Shimia thalassica

Class: Nitrogen metabolism. Proteins placed by automatic annotation (unreviewed entries).

Sub-pathway: dinitrogen from nitrate
Step 4 of 4: nitrous-oxide reductase (EC 1.7.2.4). Genes: nosZ (PH7735_00868, A0A0P1I3C7)
  N2 + 2 Fe(III)-[cytochrome c] + H2O = nitrous oxide + 2 Fe(II)-[cytochrome c] + 2 H(+) [RHEA:43108]
